7-cyano-7-deazaguanine biosynthesis in Segatella baroniae B14

Class: Purine metabolism. Proteins placed by automatic annotation (unreviewed entries).

Member: 6-carboxytetrahydropterin synthase (EC 4.1.2.50). Genes: PBR_1743 (D8DYC2)
  7,8-dihydroneopterin 3'-triphosphate + H2O = 6-carboxy-5,6,7,8-tetrahydropterin + triphosphate + acetaldehyde + 2 H(+) [RHEA:27966]
Member: 7-carboxy-7-deazaguanine synthase (EC 4.3.99.3). Genes: queE (PBR_1742, D8DYC1)
  6-carboxy-5,6,7,8-tetrahydropterin + H(+) = 7-carboxy-7-carbaguanine + NH4(+) [RHEA:27974]
Member: 7-cyano-7-deazaguanine synthase (EC 6.3.4.20). Genes: queC (PBR_2117, D8DY77)
  7-carboxy-7-carbaguanine + NH4(+) + 2 ATP = 7-cyano-7-carbaguanine + 2 AMP + 2 diphosphate + 2 H(+) [RHEA:27982]
